MapMan bin: Photosynthesis > photophosphorylation > photosystem I > PS-I complex > component PsaF
Species: Beta vulgaris
Database: MapMan bin assignment (PLAZA 5.0)
Identifier: 1.1.4.2.6
Parent bin: Photosynthesis > photophosphorylation > photosystem I > PS-I complex

Genes assigned to this bin (1):
- EL10Ac9g21406
